Organism: Calamus simplicifolius
Source: MapMan bin assignment (PLAZA 5.0)

Small GTPase (4):
CALSI_Maker00002873, CALSI_Maker00026551, CALSI_Maker00046103, CALSI_Maker00048475

Nucleotide exchange factor (2):
CALSI_Maker00045004, CALSI_Maker00031944

Canonical effector (2):
CALSI_Maker00041915, CALSI_Maker00037982

Plant-specific effector (2):
CALSI_Maker00023981, CALSI_Maker00036215

MON1-CCZ1 nucleotide exchange factor complex (4):
CALSI_Maker00001141 CALSI_Maker00005024 CALSI_Maker00018693 CALSI_Maker00034168

MapMan bin: Vesicle trafficking > post-Golgi trafficking > vesicle tethering > RAB5-RAB7-dependent pathway
Identifier: 22.3.4.5
Parent bin: Vesicle trafficking > post-Golgi trafficking > vesicle tethering
Child terms with annotated genes: Vesicle trafficking > post-Golgi trafficking > vesicle tethering > RAB5-RAB7-dependent pathway > small GTPase (RAB5) (4); Vesicle trafficking > post-Golgi trafficking > vesicle tethering > RAB5-RAB7-dependent pathway > RAB5 nucleotide exchange factor (VPS9) (2); Vesicle trafficking > post-Golgi trafficking > vesicle tethering > RAB5-RAB7-dependent pathway > RAB5 canonical effector (EREX) (2); Vesicle trafficking > post-Golgi trafficking > vesicle tethering > RAB5-RAB7-dependent pathway > RAB5 plant-specific effector (PUF2) (2); Vesicle trafficking > post-Golgi trafficking > vesicle tethering > RAB5-RAB7-dependent pathway > MON1-CCZ1 RAB7 nucleotide exchange factor complex (4)
